Glycerol degradation via glycerol kinase pathway in Kushneria sinocarnis

Class: Polyol metabolism. Proteins placed by automatic annotation (unreviewed entries).

Sub-pathway: sn-glycerol 3-phosphate from glycerol
Step 1 of 1: glycerol kinase (EC 2.7.1.30). Genes: glpK (C7446_0955, A0A420WXY2)
  glycerol + ATP = sn-glycerol 3-phosphate + ADP + H(+) [RHEA:21644]
